# Purine metabolism - Amphritea japonica
KEGG pathway ajp00230
Organism: Amphritea japonica (Prokaryotes > Bacteria > other Gammaproteobacteria > Amphritea)
Projected from a reference pathway through KEGG orthologs, so not all of it need apply to this organism.
Class: Metabolism > Nucleotide metabolism

## Guanine ribonucleotide biosynthesis, IMP => GDP,GTP (module M00050, complete in this genome)
Step 1: IMP => Xanthosine 5'-phosphate. IMP + NAD+ + H2O <=> Xanthosine 5'-phosphate + NADH + H+ (R01130, EC 1.1.1.205). Catalysed by IMP dehydrogenase: guaB (AMJAP_0757).
Step 2: Xanthosine 5'-phosphate => GMP. ATP + Xanthosine 5'-phosphate + Ammonia <=> AMP + Diphosphate + GMP (R01230, EC 6.3.5.2). Catalysed by GMP synthase (glutamine-hydrolysing): AMJAP_0758, AMJAP_3055. Alternatively: ATP + Xanthosine 5'-phosphate + L-Glutamine + H2O <=> AMP + Diphosphate + GMP + L-Glutamate (R01231, EC 6.3.5.2). Catalysed by GMP synthase (glutamine-hydrolysing): AMJAP_0758, AMJAP_3055.
Step 3: GMP <=> GDP. ATP + GMP <=> ADP + GDP (R00332, EC 2.7.4.8). Catalysed by guanylate kinase: gmk (AMJAP_3304).
Step 4: GDP <=> GTP. ATP + GDP <=> ADP + GTP (R00330, EC 2.7.4.6). Catalysed by nucleoside-diphosphate kinase: ndk (AMJAP_2799).

## Adenine ribonucleotide biosynthesis, IMP => ADP,ATP (module M00049, complete in this genome)
Step 1: IMP => N6-(1,2-Dicarboxyethyl)-AMP. GTP + IMP + L-Aspartate <=> GDP + Orthophosphate + N6-(1,2-Dicarboxyethyl)-AMP (R01135, EC 6.3.4.4). Catalysed by adenylosuccinate synthase: purA (AMJAP_2810).
Step 2: N6-(1,2-Dicarboxyethyl)-AMP => AMP. N6-(1,2-Dicarboxyethyl)-AMP <=> Fumarate + AMP (R01083, EC 4.3.2.2). Catalysed by adenylosuccinate lyase: purB (AMJAP_1703).
Step 3: AMP <=> ADP. ATP + AMP <=> 2 ADP (R00127, EC 2.7.4.3). Catalysed by adenylate kinase: adk (AMJAP_2770).
Step 4: ADP <=> ATP. ATP + NDP <=> ADP + Nucleoside triphosphate (R00331, EC 2.7.4.6). Catalysed by nucleoside-diphosphate kinase: ndk.

## Deoxyribonucleotide biosynthesis, ADP/GDP/CDP/UDP => dATP/dGTP/dCTP/dUTP (module M00053, complete in this genome)
Step 1: ADP => dADP. dADP + Thioredoxin disulfide + H2O <=> Thioredoxin + ADP (R02017, EC 1.17.4.1). Catalysed by ribonucleoside-diphosphate reductase alpha chain: nrdA (AMJAP_0966); ribonucleoside-diphosphate reductase beta chain: nrdB (AMJAP_0967).
Step 2: dADP <=> dATP. ATP + dADP <=> ADP + dATP (R01137, EC 2.7.4.6). Catalysed by nucleoside-diphosphate kinase: ndk.
Step 3: New starting compound: GDP => dGDP. dGDP + Thioredoxin disulfide + H2O <=> GDP + Thioredoxin (R02019, EC 1.17.4.1). Catalysed by ribonucleoside-diphosphate reductase alpha chain: nrdA; ribonucleoside-diphosphate reductase beta chain: nrdB.
Step 4: dGDP <=> dGTP. ATP + dGDP <=> ADP + dGTP (R01857, EC 2.7.4.6). Catalysed by nucleoside-diphosphate kinase: ndk.
Step 5: New starting compound: CDP => dCDP. dCDP + Thioredoxin disulfide + H2O <=> Thioredoxin + CDP (R02024, EC 1.17.4.1). Catalysed by ribonucleoside-diphosphate reductase alpha chain: nrdA; ribonucleoside-diphosphate reductase beta chain: nrdB.
Step 6: dCDP => dCTP. ATP + dCDP <=> ADP + dCTP (R02326, EC 2.7.4.6). Catalysed by nucleoside-diphosphate kinase: ndk.
Step 7: New starting compound: UDP => dUDP. dUDP + Thioredoxin disulfide + H2O <=> Thioredoxin + UDP (R02018, EC 1.17.4.1). Catalysed by ribonucleoside-diphosphate reductase alpha chain: nrdA; ribonucleoside-diphosphate reductase beta chain: nrdB.
Step 8: dUDP => dUTP. ATP + dUDP <=> ADP + dUTP (R02331, EC 2.7.4.6). Catalysed by nucleoside-diphosphate kinase: ndk.

## De novo purine biosynthesis, PRPP + glutamine => IMP (module M00048, partly present)
Step 1: 5-Phospho-alpha-D-ribose 1-diphosphate + L-Glutamine => 5-Phosphoribosylamine. 5-Phosphoribosylamine + Diphosphate + L-Glutamate <=> L-Glutamine + 5-Phospho-alpha-D-ribose 1-diphosphate + H2O (R01072, EC 2.4.2.14). Catalysed by amidophosphoribosyltransferase: purF (AMJAP_1786).
Step 2: 5-Phosphoribosylamine => 5'-Phosphoribosylglycinamide. ATP + 5-Phosphoribosylamine + Glycine <=> ADP + Orthophosphate + 5'-Phosphoribosylglycinamide (R04144, EC 6.3.4.13). Catalysed by phosphoribosylamine---glycine ligase: purD (AMJAP_2748).
Step 3: 5'-Phosphoribosylglycinamide => 5'-Phosphoribosyl-N-formylglycinamide. 10-Formyltetrahydrofolate + 5'-Phosphoribosylglycinamide <=> Tetrahydrofolate + 5'-Phosphoribosyl-N-formylglycinamide (R04325, EC 2.1.2.2). Catalysed by phosphoribosylglycinamide formyltransferase 1: purN (AMJAP_1402).
Step 4: 5'-Phosphoribosyl-N-formylglycinamide => 2-(Formamido)-N1-(5'-phosphoribosyl)acetamidine. ATP + 5'-Phosphoribosyl-N-formylglycinamide + L-Glutamine + H2O <=> ADP + Orthophosphate + 2-(Formamido)-N1-(5'-phosphoribosyl)acetamidine + L-Glutamate (R04463, EC 6.3.5.3). Catalysed by phosphoribosylformylglycinamidine synthase: purL (AMJAP_0764).
Step 5: 2-(Formamido)-N1-(5'-phosphoribosyl)acetamidine => Aminoimidazole ribotide. ATP + 2-(Formamido)-N1-(5'-phosphoribosyl)acetamidine <=> ADP + Orthophosphate + Aminoimidazole ribotide (R04208, EC 6.3.3.1). Catalysed by phosphoribosylformylglycinamidine cyclo-ligase: purM (AMJAP_1403).
Step 6: Aminoimidazole ribotide => 5-Carboxyamino-1-(5-phospho-D-ribosyl)imidazole. Reaction R07404. No gene is listed for this step.
Step 7: 5-Carboxyamino-1-(5-phospho-D-ribosyl)imidazole <=> 1-(5-Phospho-D-ribosyl)-5-amino-4-imidazolecarboxylate (R07405, EC 5.4.99.18). Catalysed by 5-(carboxyamino)imidazole ribonucleotide mutase: purE (AMJAP_0032).
Step 8: 1-(5-Phospho-D-ribosyl)-5-amino-4-imidazolecarboxylate <=> 1-(5'-Phosphoribosyl)-5-amino-4-(N-succinocarboxamide)-imidazole. ATP + 1-(5-Phospho-D-ribosyl)-5-amino-4-imidazolecarboxylate + L-Aspartate <=> ADP + Orthophosphate + 1-(5'-Phosphoribosyl)-5-amino-4-(N-succinocarboxamide)-imidazole (R04591, EC 6.3.2.6). Catalysed by phosphoribosylaminoimidazole-succinocarboxamide synthase: purC (AMJAP_1574).
Step 9: 1-(5'-Phosphoribosyl)-5-amino-4-(N-succinocarboxamide)-imidazole <=> 1-(5'-Phosphoribosyl)-5-amino-4-imidazolecarboxamide. 1-(5'-Phosphoribosyl)-5-amino-4-(N-succinocarboxamide)-imidazole <=> Fumarate + 1-(5'-Phosphoribosyl)-5-amino-4-imidazolecarboxamide (R04559, EC 4.3.2.2). Catalysed by adenylosuccinate lyase: purB.
Step 10: 1-(5'-Phosphoribosyl)-5-amino-4-imidazolecarboxamide => 1-(5'-Phosphoribosyl)-5-formamido-4-imidazolecarboxamide. 10-Formyltetrahydrofolate + 1-(5'-Phosphoribosyl)-5-amino-4-imidazolecarboxamide <=> Tetrahydrofolate + 1-(5'-Phosphoribosyl)-5-formamido-4-imidazolecarboxamide (R04560, EC 2.1.2.3). Catalysed by phosphoribosylaminoimidazolecarboxamide formyltransferase / IMP cyclohydrolase: purH (AMJAP_2747).
Step 11: 1-(5'-Phosphoribosyl)-5-formamido-4-imidazolecarboxamide <=> IMP. IMP + H2O <=> 1-(5'-Phosphoribosyl)-5-formamido-4-imidazolecarboxamide (R01127, EC 3.5.4.10). Catalysed by phosphoribosylaminoimidazolecarboxamide formyltransferase / IMP cyclohydrolase: purH.

## Adenine ribonucleotide degradation, AMP => Urate (module M00958, partly present)
Step 1: AMP => IMP. Reaction R00181. No gene is listed for this step.
Step 2: IMP => Inosine. IMP + H2O <=> Inosine + Orthophosphate (R01126, EC 3.1.3.5, 3.1.3.-). Catalysed by 5'-nucleotidase: AMJAP_1680; 5'/3'-nucleotidase: surE (AMJAP_0494); GMP/IMP 5'-nucleotidase: AMJAP_3253.
Step 3: From the substrate of step 1: AMP => Adenosine. AMP + H2O <=> Adenosine + Orthophosphate (R00183, EC 3.1.3.5). Catalysed by 5'-nucleotidase: AMJAP_1680; 5'/3'-nucleotidase: surE.
Step 4: Adenosine => Inosine. Adenosine + H2O <=> Inosine + Ammonia (R01560, EC 3.5.4.4). Catalysed by purine-nucleoside/S-methyl-5'-thioadenosine phosphorylase / adenosine deaminase: AMJAP_3133.
Step 5: Inosine <=> Hypoxanthine. Inosine + Orthophosphate <=> Hypoxanthine + alpha-D-Ribose 1-phosphate (R01863, EC 2.4.2.1). Catalysed by purine-nucleoside/S-methyl-5'-thioadenosine phosphorylase / adenosine deaminase: AMJAP_3133; purine/pyrimidine-nucleoside phosphorylase: AMJAP_0282.
Step 6: Hypoxanthine => Xanthine. Reaction R01768 or R01769. No gene is listed for this step.
Step 7: Xanthine => Urate. Reaction R02103 or R02107. No gene is listed for this step.

## Guanine ribonucleotide degradation, GMP => Urate (module M00959, partly present)
Step 1: GMP => Guanosine. GMP + H2O <=> Guanosine + Orthophosphate (R01227, EC 3.1.3.5, 3.1.3.-). Catalysed by 5'-nucleotidase: AMJAP_1680; 5'/3'-nucleotidase: surE; GMP/IMP 5'-nucleotidase: AMJAP_3253.
Step 2: Guanosine <=> Guanine. Guanosine + Orthophosphate <=> Guanine + alpha-D-Ribose 1-phosphate (R02147, EC 2.4.2.1). Catalysed by purine-nucleoside/S-methyl-5'-thioadenosine phosphorylase / adenosine deaminase: AMJAP_3133; purine/pyrimidine-nucleoside phosphorylase: AMJAP_0282.
Step 3: Guanine => Xanthine. Reaction R01676. No gene is listed for this step.
Step 4: Xanthine => Urate. Reaction R02103 or R02107. No gene is listed for this step.

## Further reactions
D-Ribose 5-phosphate => 5-Phospho-alpha-D-ribose 1-diphosphate. ATP + D-Ribose 5-phosphate <=> AMP + 5-Phospho-alpha-D-ribose 1-diphosphate (R01049, EC 2.7.6.1). Catalysed by ribose-phosphate pyrophosphokinase: AMJAP_2644, AMJAP_2942.
1-(5'-Phosphoribosyl)-5-amino-4-imidazolecarboxamide <=> 5-Amino-4-imidazolecarboxyamide. 1-(5'-Phosphoribosyl)-5-amino-4-imidazolecarboxamide + Diphosphate <=> 5-Amino-4-imidazolecarboxyamide + 5-Phospho-alpha-D-ribose 1-diphosphate (R04378, EC 2.4.2.7). Catalysed by adenine phosphoribosyltransferase: apt (AMJAP_1860).
AMP => Adenine. AMP + H2O <=> Adenine + D-Ribose 5-phosphate (R00182, EC 3.2.2.4). Catalysed by pyrimidine/purine-5'-nucleotide nucleosidase: AMJAP_2253.
dAMP <=> dADP. ATP + dAMP <=> ADP + dADP (R01547, EC 2.7.4.3). Catalysed by adenylate kinase: adk.
dAMP <=> Deoxyadenosine. dAMP + H2O <=> Deoxyadenosine + Orthophosphate (R02088, EC 3.1.3.5). Catalysed by 5'-nucleotidase: AMJAP_1680; 5'/3'-nucleotidase: surE.
AMP <=> Adenine. AMP + Diphosphate <=> Adenine + 5-Phospho-alpha-D-ribose 1-diphosphate (R00190, EC 2.4.2.7). Catalysed by adenine phosphoribosyltransferase: apt.
Adenosine <=> Adenine. Adenosine + Orthophosphate <=> Adenine + alpha-D-Ribose 1-phosphate (R01561, EC 2.4.2.1). Catalysed by purine-nucleoside/S-methyl-5'-thioadenosine phosphorylase / adenosine deaminase: AMJAP_3133; purine/pyrimidine-nucleoside phosphorylase: AMJAP_0282.
Xanthosine 5'-phosphate => Xanthosine. Xanthosine 5'-phosphate + H2O <=> Xanthosine + Orthophosphate (R02719, EC 3.1.3.5). Catalysed by 5'-nucleotidase: AMJAP_1680; 5'/3'-nucleotidase: surE.
Xanthosine <=> Xanthine. Xanthosine + Orthophosphate <=> Xanthine + alpha-D-Ribose 1-phosphate (R02297, EC 2.4.2.1). Catalysed by purine/pyrimidine-nucleoside phosphorylase: AMJAP_0282.
Urea => HCO3- + Ammonia. Urea + 2 H2O <=> HCO3- + 2 Ammonia (R13420, EC 3.5.1.5). Catalysed by urease subunit alpha: ureC (AMJAP_2333); urease subunit beta: ureB (AMJAP_2334); urease subunit gamma: ureA (AMJAP_2335).
P1,P4-Bis(5'-adenosyl)tetraphosphate => ADP. P1,P4-Bis(5'-adenosyl)tetraphosphate + H2O <=> 2 ADP (R00125, EC 3.6.1.41). Catalysed by bis(5'-nucleosyl)-tetraphosphatase (symmetrical): apaH (AMJAP_0644).
ATP => AMP. ATP + H2O <=> AMP + Diphosphate (R00087, EC 3.6.1.9). Catalysed by nucleoside triphosphate diphosphatase: mazG (AMJAP_2773).
ATP => 3',5'-Cyclic AMP. ATP <=> 3',5'-Cyclic AMP + Diphosphate (R00089, EC 4.6.1.1). Catalysed by adenylate cyclase: AMJAP_1146, AMJAP_1224.
3',5'-Cyclic AMP => AMP. 3',5'-Cyclic AMP + H2O <=> AMP (R00191, EC 3.1.4.53). Catalysed by 3',5'-cyclic-AMP phosphodiesterase: icc (AMJAP_0404).
ATP => dATP. ATP + Formate <=> dATP + CO2 + H2O (R11634, EC 1.1.98.6). Catalysed by ribonucleoside-triphosphate reductase (formate): nrdD (AMJAP_2456).
dGTP => dGMP. dGTP + H2O <=> dGMP + Diphosphate (R01855, EC 3.6.1.-). Catalysed by XTP/dITP diphosphohydrolase: rdgB (AMJAP_0236).
dGMP <=> Deoxyguanosine. dGMP + H2O <=> Deoxyguanosine + Orthophosphate (R01968, EC 3.1.3.5). Catalysed by 5'-nucleotidase: AMJAP_1680; 5'/3'-nucleotidase: surE.
dGMP <=> dGDP. ATP + dGMP <=> ADP + dGDP (R02090, EC 2.7.4.8). Catalysed by guanylate kinase: gmk.
N6-Succino-2-amino-2'-deoxyadenylate => dZMP. N6-Succino-2-amino-2'-deoxyadenylate <=> dZMP + Fumarate (R12851, EC 4.3.2.2). Catalysed by adenylosuccinate lyase: purB.
dZMP => dZDP. dZMP + ATP <=> dZDP + ADP (R12852, EC 2.7.4.8). Catalysed by guanylate kinase: gmk.
dZDP => dZTP. dZDP + ATP <=> dZTP + ADP (R12853, EC 2.7.4.6). Catalysed by nucleoside-diphosphate kinase: ndk.
dGTP => Deoxyguanosine. dGTP + H2O <=> Deoxyguanosine + Triphosphate (R01856, EC 3.1.5.1). Catalysed by dGTPase: dgt (AMJAP_1140).
GTP => GMP. GTP + H2O <=> GMP + Diphosphate (R00426, EC 3.6.1.9). Catalysed by nucleoside triphosphate diphosphatase: mazG.
GTP => Guanosine 3'-diphosphate 5'-triphosphate. ATP + GTP <=> AMP + Guanosine 3'-diphosphate 5'-triphosphate (R00429, EC 2.7.6.5). Catalysed by GTP pyrophosphokinase: AMJAP_2774; GTP diphosphokinase / guanosine-3',5'-bis(diphosphate) 3'-diphosphatase: AMJAP_3306.
Guanosine 3'-diphosphate 5'-triphosphate <=> Guanosine 3',5'-bis(diphosphate). Guanosine 3'-diphosphate 5'-triphosphate + H2O <=> Guanosine 3',5'-bis(diphosphate) + Orthophosphate (R03409, EC 3.6.1.11, 3.6.1.40). Catalysed by exopolyphosphatase / guanosine-5'-triphosphate,3'-diphosphate pyrophosphatase: ppx-gppA (AMJAP_3249).
Guanosine 3',5'-bis(diphosphate) <=> GDP. Guanosine 3',5'-bis(diphosphate) + H2O <=> GDP + Diphosphate (R00336, EC 3.1.7.2). Catalysed by GTP diphosphokinase / guanosine-3',5'-bis(diphosphate) 3'-diphosphatase: AMJAP_3306; guanosine-3',5'-bis(diphosphate) 3'-pyrophosphohydrolase: AMJAP_0111.
GTP => 3',5'-Cyclic GMP. GTP <=> 3',5'-Cyclic GMP + Diphosphate (R00434, EC 4.6.1.1). Catalysed by adenylate cyclase: AMJAP_1146, AMJAP_1224.
GTP => dGTP. GTP + Formate <=> dGTP + CO2 + H2O (R11633, EC 1.1.98.6). Catalysed by ribonucleoside-triphosphate reductase (formate): nrdD.
IDP <=> ITP. ATP + IDP <=> ADP + ITP (R00722, EC 2.7.4.6). Catalysed by nucleoside-diphosphate kinase: ndk.
ITP => IMP. ITP + H2O <=> IMP + Diphosphate (R00720, EC 3.6.1.66). Catalysed by XTP/dITP diphosphohydrolase: rdgB; nucleoside triphosphate diphosphatase: mazG.
ADP-ribose => D-Ribose 5-phosphate. ADP-ribose + H2O <=> AMP + D-Ribose 5-phosphate (R01054, EC 3.6.1.13, 3.6.1.-). Catalysed by ADP-ribose diphosphatase: nudF (AMJAP_0402), AMJAP_3219; ADP compounds hydrolase: nudE (AMJAP_3254).
alpha-D-Ribose 1-phosphate <=> D-Ribose 5-phosphate (R01057, EC 5.4.2.2). Catalysed by phosphomannomutase / phosphoglucomutase: pmm-pgm (AMJAP_0807).
XTP => Xanthosine 5'-phosphate. XTP + H2O <=> Xanthosine 5'-phosphate + Diphosphate (R02720, EC 3.6.1.66). Catalysed by XTP/dITP diphosphohydrolase: rdgB.
dIDP <=> dITP. ATP + dIDP <=> ADP + dITP (R03530, EC 2.7.4.6). Catalysed by nucleoside-diphosphate kinase: ndk.
dITP => 2'-Deoxyinosine 5'-phosphate. dITP + H2O <=> 2'-Deoxyinosine 5'-phosphate + Diphosphate (R03531, EC 3.6.1.66). Catalysed by XTP/dITP diphosphohydrolase: rdgB.
3'-AMP => Adenosine. 3'-AMP + H2O <=> Adenosine + Orthophosphate (R01562, EC 3.1.3.6). Catalysed by 5'/3'-nucleotidase: surE.
Guanosine 3'-phosphate => Guanosine. Guanosine 3'-phosphate + H2O <=> Guanosine + Orthophosphate (R02148, EC 3.1.3.6). Catalysed by 5'/3'-nucleotidase: surE.
Sulfate => Adenylyl sulfate. ATP + Sulfate <=> Diphosphate + Adenylyl sulfate (R00529, EC 2.7.7.4). Catalysed by bifunctional enzyme CysN/CysC: AMJAP_0862; sulfate adenylyltransferase subunit 1: AMJAP_0981; sulfate adenylyltransferase subunit 2: AMJAP_0863, AMJAP_0982.
Adenylyl sulfate => 3'-Phosphoadenylyl sulfate. ATP + Adenylyl sulfate <=> ADP + 3'-Phosphoadenylyl sulfate (R00509, EC 2.7.1.25). Catalysed by bifunctional enzyme CysN/CysC: AMJAP_0862.

## Modules complete in this genome
Adenine ribonucleotide biosynthesis, IMP => ADP,ATP (M00049)
Guanine ribonucleotide biosynthesis, IMP => GDP,GTP (M00050)
Deoxyribonucleotide biosynthesis, ADP/GDP/CDP/UDP => dATP/dGTP/dCTP/dUTP (M00053)
PRPP biosynthesis, ribose-5P => PRPP (M00005)
